A KEGG organism pathway
Organism: Paraburkholderia sp. SOS3 (Prokaryotes > Bacteria > Betaproteobacteria > Paraburkholderia)
Projected from a reference pathway through KEGG orthologs, so not all of it need apply to this organism.
Only part of this genome's gene assignments is listed here.

## Genes
  rrf (BTO02_14180): 5S ribosomal RNA [K01985]
  BTO02_19090: 50S ribosomal protein L14 [K02874]
  BTO02_19045: 50S ribosomal protein L15 [K02876]
  BTO02_19105: 50S ribosomal protein L16 [K02878]
  BTO02_02655: 50S ribosomal protein L25/general stress protein Ctc [K02897]
  BTO02_15275: 50S ribosomal protein L32 [K02911]
  BTO02_00840: 50S ribosomal protein L34 [K02914]
  BTO02_15580: 30S ribosomal protein S16 [K02959]
  BTO02_19070: 30S ribosomal protein S8 [K02994]

The pathway described above: Ribosome - Paraburkholderia sp. SOS3
KEGG pathway para03010
Class: Genetic Information Processing > Translation
